Organism: Beta vulgaris subsp. vulgaris
Source: MapMan bin assignment (MapMan store resource 534)

Biosynthesis (4):
bv3_060160_hkmg, bv1_018290_azxk, bv2_034480_wkro, bv2_032350_kesy

Perception and signal transduction (9):
bv1_015160_mddw, bv2_023680_fnft, bv4_097500_hjzm, bv5_108300_kmpu, bv7_158230_uanf, bv7_172010_shku, bv8_195900_gnph, bv8_198940_drws, bv9_209910_tzhd

MapMan bin: Phytohormone action > strigolactone
Identifier: 11.9
Parent bin: Phytohormone action
Child terms with annotated genes: Phytohormone action > strigolactone > biosynthesis (4); Phytohormone action > strigolactone > perception and signal transduction (9)
